Dorso-ventral axis formation - Bemisia tabaci (sweet potato whitefly)
KEGG pathway btab04320
Organism: Bemisia tabaci (sweet potato whitefly) (Eukaryotes > Animals > Insects > other Insecta)
Derived from the reference map by orthology, which does not show that the pathway is active here.
Class: Organismal Systems > Development and regeneration

Interactions and regulation (reference wiring, genes placed by orthology):
  Egfr activates drk.
  Sos binds drk.
  Ras85D/109037435 [KRAS] binds drk.
  Ras85D/109037435 [KRAS] activates Raf.
  Raf phosphorylates Dsor1.
  Dsor1 phosphorylates rl.
  rl phosphorylates 109044016 [ETS1].
  rl inhibits aop.
  109044016 [ETS1] inhibits br.

Genes:
  spir (109034874): spire [K02098]
  br (109037172): broad-complex core protein isoforms 1\/2\/3\/4\/5 isoform X1 [K02174]
  brn (109035846): beta-1,3-galactosyltransferase brn [K02175; EC 2.4.1.62, 2.4.1.-]
  bru1 (109031210): bruno [K02177]
  109032081: formin 2 [K02184]
  egh (109036845): beta-1,4-mannosyltransferase [K02359; EC 2.4.1.-]
  109032481: Notch 1 [K02599]
  109044016: protein C-ets-2-like isoform X1 [K02678]
  Sos (109044537): son of sevenless [K03099]
  aop (109034819): ets DNA-binding protein pokkuri isoform X1 [K03211]
  Egfr (109031082): epidermal growth factor receptor isoform X1 [K04361; EC 2.7.10.1]
  drk (109031773): protein enhancer of sevenless 2B [K04364]
  Raf (109030122): raf homolog serine/threonine-protein kinase phl [K04365; EC 2.7.11.1]
  Dsor1 (109034101): dual specificity mitogen-activated protein kinase kinase dSOR1 [K04368; EC 2.7.12.2]
  rl (109031868): mitogen-activated protein kinase 1 [K04371; EC 2.7.11.24]
  109037435: GTPase HRas [K07827]
  Ras85D (109043663): GTPase HRas-like [K07827]
